# Pinene, camphor and geraniol degradation - Microcystis panniformis
KEGG pathway mpk00907
Organism: Microcystis panniformis (Prokaryotes > Bacteria > Cyanobacteriota > Microcystis)
Derived from the reference map by orthology, which does not show that the pathway is active here.
Class: Metabolism > Metabolism of terpenoids and polyketides

## Reactions
* Geraniol => Geranial. Geraniol + NADP+ <=> Geranial + NADPH + H+ (R03581, EC 1.1.1.183). Catalysed by alcohol/geraniol dehydrogenase (NADP+): VL20_2787.
* Nerol => cis-Citral. Nerol + NADP+ <=> cis-Citral + NADPH + H+ (R08083, EC 1.1.1.183). Catalysed by alcohol/geraniol dehydrogenase (NADP+): VL20_2787.
